Pathway: Folate transport and metabolism - Tardiphaga robiniae
KEGG pathway trb04981
Organism: Tardiphaga robiniae (Prokaryotes > Bacteria > Alphaproteobacteria > Tardiphaga)
Genes are placed on KEGG's reference pathway by orthology. The organism may not use every step.
Class: Organismal Systems > Digestive system

Genes
* HB776_15640: 5-formyltetrahydrofolate cyclo-ligase [K01934; EC 6.3.3.2]
* HB776_02730: dihydrofolate reductase [K00287; EC 1.5.1.3]
* HB776_25475: serine hydroxymethyltransferase [K00600; EC 2.1.2.1]
* HB776_10910: serine hydroxymethyltransferase [K00600; EC 2.1.2.1]
* thyA (HB776_02360): thymidylate synthase [K00560; EC 2.1.1.45]
* metH (HB776_30745): methionine synthase [K00548; EC 2.1.1.13]
